Organism: Serratia symbiotica str. Tucson. Proteins placed by automatic annotation (unreviewed entries).

Sub-pathway: 7,8-dihydroneopterin triphosphate from GTP
Step 1 of 1: GTP cyclohydrolase I (EC 3.5.4.16). Genes: folE (SSYM_0801, E9CKV4)
  GTP + H2O = 7,8-dihydroneopterin 3'-triphosphate + formate + H(+) [RHEA:17473]

Pathway: 7,8-dihydroneopterin triphosphate biosynthesis (cofactor biosynthesis) in Serratia symbiotica str. Tucson.
